# RNA biosynthesis > transcriptional regulation > Homeobox  transcription factor superfamily

Organism: Phyllostachys edulis
Source: MapMan bin assignment (PLAZA 5.0)

RNA biosynthesis > transcriptional regulation > Homeobox  transcription factor superfamily > transcription factor (HD-ZIP I/II) (52):
PH02Gene18864, PH02Gene50054, PH02Gene39080, PH02Gene19151, PH02Gene30717, PH02Gene05456, PH02Gene02022, PH02Gene20274, PH02Gene05933, PH02Gene01585, PH02Gene16470, PH02Gene35804, PH02Gene19870, PH02Gene35357, PH02Gene36575, PH02Gene24342, PH02Gene15279, PH02Gene29693, PH02Gene20273, PH02Gene45521, PH02Gene21473, PH02Gene08125, PH02Gene13321, PH02Gene37778, PH02Gene43839,
PH02Gene26181, PH02Gene12984, PH02Gene05406, PH02Gene35039, PH02Gene26045, PH02Gene40879, PH02Gene35500, PH02Gene02905, PH02Gene17907, PH02Gene14689, PH02Gene30832, PH02Gene29978, PH02Gene22464, PH02Gene24279, PH02Gene02749, PH02Gene22266, PH02Gene05157, PH02Gene01982, PH02Gene23987, PH02Gene15294, PH02Gene27744, PH02Gene21142, PH02Gene24750, PH02Gene40811, PH02Gene29329,
PH02Gene03011, PH02Gene09394

RNA biosynthesis > transcriptional regulation > Homeobox  transcription factor superfamily > transcription factor (PINTOX) (1):
PH02Gene25238

RNA biosynthesis > transcriptional regulation > Homeobox  transcription factor superfamily > transcription factor (NDX) (4):
PH02Gene08191, PH02Gene17543, PH02Gene39538, PH02Gene46615

RNA biosynthesis > transcriptional regulation > Homeobox  transcription factor superfamily > transcription factor (zf-HD) (30):
- PH02Gene01284
- PH02Gene05225
- PH02Gene06132
- PH02Gene06134
- PH02Gene06779
- PH02Gene06780
- PH02Gene13846
- PH02Gene16234
- PH02Gene18664
- PH02Gene19524
- PH02Gene20551
- PH02Gene22030
- PH02Gene23280
- PH02Gene24329
- PH02Gene25505
- PH02Gene26538
- PH02Gene27042
- PH02Gene27837
- PH02Gene28143
- PH02Gene28518
- PH02Gene28797
- PH02Gene37876
- PH02Gene39269
- PH02Gene40185
- PH02Gene42041
- PH02Gene44235
- PH02Gene46434
- PH02Gene47128
- PH02Gene48892
- PH02Gene50900

RNA biosynthesis > transcriptional regulation > Homeobox  transcription factor superfamily > transcription factor (HD-ZIP III) (10):
- PH02Gene07610
- PH02Gene11634
- PH02Gene22720
- PH02Gene38420
- PH02Gene22408
- PH02Gene00975
- PH02Gene20408
- PH02Gene31932
- PH02Gene34818
- PH02Gene13721

RNA biosynthesis > transcriptional regulation > Homeobox  transcription factor superfamily > transcription factor (HD-ZIP IV) (29):
PH02Gene00569, PH02Gene00786, PH02Gene01504, PH02Gene01862, PH02Gene01903, PH02Gene02489, PH02Gene02601, PH02Gene03325, PH02Gene03913, PH02Gene07226, PH02Gene10140, PH02Gene15733, PH02Gene21364, PH02Gene24136, PH02Gene25953, PH02Gene26214, PH02Gene30622, PH02Gene31683, PH02Gene32116, PH02Gene32212, PH02Gene33968, PH02Gene35267, PH02Gene37177, PH02Gene37222, PH02Gene38521,
PH02Gene39553, PH02Gene39909, PH02Gene42653, PH02Gene49162

RNA biosynthesis > transcriptional regulation > Homeobox  transcription factor superfamily > transcription factor (KNOX) (25):
- PH02Gene00891
- PH02Gene04354
- PH02Gene04791
- PH02Gene12434
- PH02Gene12436
- PH02Gene13429
- PH02Gene13867
- PH02Gene20967
- PH02Gene23948
- PH02Gene25222
- PH02Gene25890
- PH02Gene26384
- PH02Gene26728
- PH02Gene26729
- PH02Gene26730
- PH02Gene30737
- PH02Gene31875
- PH02Gene32186
- PH02Gene36015
- PH02Gene37175
- PH02Gene38176
- PH02Gene43279
- PH02Gene45662
- PH02Gene46847
- PH02Gene49381

RNA biosynthesis > transcriptional regulation > Homeobox  transcription factor superfamily > transcription factor (BEL) (33):
PH02Gene00888, PH02Gene05329, PH02Gene06220, PH02Gene11412, PH02Gene11465, PH02Gene11822, PH02Gene15691, PH02Gene15692, PH02Gene17085, PH02Gene19423, PH02Gene20655, PH02Gene22367, PH02Gene22578, PH02Gene22684, PH02Gene23070, PH02Gene23946, PH02Gene26451, PH02Gene27351, PH02Gene30743, PH02Gene31820, PH02Gene32857, PH02Gene32858, PH02Gene37115, PH02Gene37296, PH02Gene37932,
PH02Gene40057, PH02Gene40432, PH02Gene42311, PH02Gene43129, PH02Gene43590, PH02Gene45309, PH02Gene46931, PH02Gene49009

RNA biosynthesis > transcriptional regulation > Homeobox  transcription factor superfamily > transcription factor (WOX) (26):
- PH02Gene07709
- PH02Gene00476
- PH02Gene32607
- PH02Gene48393
- PH02Gene42726
- PH02Gene34370
- PH02Gene27789
- PH02Gene37410
- PH02Gene07680
- PH02Gene15929
- PH02Gene07503
- PH02Gene11383
- PH02Gene47747
- PH02Gene18943
- PH02Gene47852
- PH02Gene09575
- PH02Gene00399
- PH02Gene46245
- PH02Gene13649
- PH02Gene04456
- PH02Gene44184
- PH02Gene18003
- PH02Gene01359
- PH02Gene04251
- PH02Gene03707
- PH02Gene38765

RNA biosynthesis > transcriptional regulation > Homeobox  transcription factor superfamily > transcription factor (PHD) (5):
PH02Gene00003, PH02Gene13766, PH02Gene15103, PH02Gene24761, PH02Gene29403

RNA biosynthesis > transcriptional regulation > Homeobox  transcription factor superfamily > transcription factor (LD) (2):
- PH02Gene12098
- PH02Gene14245

Identifier: 15.5.3
Parent bin: RNA biosynthesis > transcriptional regulation
Child terms with annotated genes: RNA biosynthesis > transcriptional regulation > Homeobox  transcription factor superfamily > transcription factor (HD-ZIP I/II) (52); RNA biosynthesis > transcriptional regulation > Homeobox  transcription factor superfamily > transcription factor (PINTOX) (1); RNA biosynthesis > transcriptional regulation > Homeobox  transcription factor superfamily > transcription factor (NDX) (4); RNA biosynthesis > transcriptional regulation > Homeobox  transcription factor superfamily > transcription factor (zf-HD) (30); RNA biosynthesis > transcriptional regulation > Homeobox  transcription factor superfamily > transcription factor (HD-ZIP III) (10); RNA biosynthesis > transcriptional regulation > Homeobox  transcription factor superfamily > transcription factor (HD-ZIP IV) (29); RNA biosynthesis > transcriptional regulation > Homeobox  transcription factor superfamily > transcription factor (KNOX) (25); RNA biosynthesis > transcriptional regulation > Homeobox  transcription factor superfamily > transcription factor (BEL) (33); RNA biosynthesis > transcriptional regulation > Homeobox  transcription factor superfamily > transcription factor (WOX) (26); RNA biosynthesis > transcriptional regulation > Homeobox  transcription factor superfamily > transcription factor (PHD) (5); RNA biosynthesis > transcriptional regulation > Homeobox  transcription factor superfamily > transcription factor (LD) (2)
